protein S-nitrosylation and denitrosylation

Organism: Pseudomonas fluorescens SBW25
Source: PFLU216595Cyc 22.5 (computationally predicted pathway/genome database)

Steps:
1. a [protein]-L-cysteine + nitric oxide + oxygen => a [protein] 3-nitrosothio-L-alanine + superoxide + H+ (RXN-17880)
   no enzyme is linked to this step in the database
2. a [protein] 3-nitrosothio-L-alanine + glutathione <=> a [protein]-L-cysteine + S-nitrosoglutathione (RXN-17887; spontaneous)
3. S-nitrosoglutathione + NADH + H+ => S-(hydroxysulfenamide)-glutathione + NAD+ (EC 1.1.1.284; RXN-17884)
   enzyme: S-(hydroxymethyl)glutathione dehydrogenase/class III alcohol dehydrogenase, encoded by PFLU_RS06395
4. S-(hydroxysulfenamide)-glutathione + glutathione => glutathione disulfide + hydroxylamine (RXN-17886; spontaneous)
5. 2 H+ + hydroxylamine + NADH => ammonium + H2O + NAD+ (EC 1.7.1.10; HYDROXYLAMINE-REDUCTASE-NADH-RXN)
   no enzyme is linked to this step in the database

Genes (1): PFLU_RS06395

Identifier: PWY-7798
Pathway class: Protein Modification
Evidence: computational
